Pyruvate metabolism in Pseudomonas rhizosphaerae DSM 16299
Subsystem of EMBL GEMs Pseudomonas rhizosphaerae DSM 16299, a genome-scale metabolic model of Pseudomonas rhizosphaerae DSM 16299. It holds 9 reactions and 10 genes.
The model file names no subsystems; reactions are grouped by the subsystem or pathway that their identifiers have in BiGG, VMH, KEGG or MetaCyc, so a group may be only a fragment of its pathway.

reaction | equation | compartment | EC | gene rule | PMID
Acetyl-CoA synthetase | Acetate + ATP + CoA -> Acetyl-CoA + AMP + Diphosphate | cytosol | 6.2.1.1 | WP_043185341.1 | -
Phosphotransacetylase | Acetyl-CoA + Phosphate <-> Acetyl phosphate + CoA | cytosol | 2.3.1.8 | WP_043192957.1 | -
Succinyl-CoA:acetate CoA transferase | Acetate + Succinyl-CoA <-> Acetyl-CoA + Succinate | cytosol | 2.8.3.18 | WP_043191876.1 | -
Alcohol dehydrogenase (ethanol) | Ethanol + NAD+ <-> Acetaldehyde + H+ + NADH | cytosol | 1.1.1.71 | WP_043185129.1 or WP_043185617.1 | -
Aldose reductase (acetol) | Acetol + H+ + NADPH -> (S)-Propane-1,2-diol + NADP+ | cytosol | - | - | -
D-Lactaldehyde NAD+ oxidoreductase (glutathione-formylating) | Reduced glutathione + D-Lactaldehyde + NAD+ <-> H+ + (R)-S-Lactoylglutathione + NADH | cytosol | - | WP_043185129.1 | -
D-lactate dehydrogenase | D-Lactate + NAD+ <-> H+ + NADH + Pyruvate | cytosol | 1.1.1.28 | WP_043188845.1 | -
Pyruvate flavodoxin oxidoreductase | CoA + H+ + Pyruvate + Flavodoxin (oxidized) - obsolete -> Acetyl-CoA + CO2 + Flavodoxin (reduced) - obsolete | cytosol | 1.2.7.-, 1.2.7.1 | (WP_043187047.1 and WP_043190155.1) or (WP_043190155.1 and WP_043192797.1) | -
Oxaloacetate decarboxylase | H+ + Oxaloacetate -> CO2 + Pyruvate | cytosol | 4.1.1.3 | WP_043192110.1 | -

Genes: WP_043185341.1, WP_043185129.1, WP_043185617.1, WP_043188845.1, WP_043192110.1, WP_043187047.1, WP_043190155.1, WP_043192797.1, WP_043192957.1, WP_043191876.1